Organism: Ascobolus immersus RN42. Proteins placed by automatic annotation (unreviewed entries).

Member: tetrahydrofolate synthase (EC 6.3.2.17). Genes: BJ508DRAFT_46096 (A0A3N4ICY1)
  (6S)-5,6,7,8-tetrahydrofolyl-(gamma-L-Glu)(n) + L-glutamate + ATP = (6S)-5,6,7,8-tetrahydrofolyl-(gamma-L-Glu)(n+1) + ADP + phosphate + H(+) [RHEA:10580]
Other members. Genes: BJ508DRAFT_418977 (A0A3N4HP16)

Pathway: tetrahydrofolylpolyglutamate biosynthesis (cofactor biosynthesis) in Ascobolus immersus RN42.
